Acetate Metabolism (PW361253)

Organism: Pseudoflavonifractor capillosus ATCC 29799
Category: Metabolic
Propagated by homology from PW002090

Description
The acetate biosynthesis starts with acetyl-CoA reacting with phosphate through a phosphate acetyltransferase resulting in the release of a coenzyme A and an acetyl phosphate. The latter compound in turn reacts with ADP through an acetate kinase resulting in the release of an ATP and an acetate. The acetate reacts with ATP and coenzyme A through an acetyl-CoA synthase resulting in the release of a diphosphate, an AMP and an acetyl-CoA. Acetyl-CoA can be biosynthesized by acetoacetate reacting with an acetyl-CoA through an acetoacetyl-CoA transferase resulting in the release of an acetate and an acetoacetyl-CoA. The acetoacetyl-CoA reacts with an acetyl-CoA acetyltransferase resulting in the release of an coenzyme A and 2 acetyl-CoA

Compounds and other labels in the diagram
Acetic acid; Acetoacetic acid; Acetoacetyl-CoA; Acetyl-CoA; Acetylphosphate; Adenosine diphosphate; Adenosine monophosphate; Adenosine triphosphate; Coenzyme A; Magnesium; Phosphate; Pyrophosphate

Reactions among these elements
1. Acetylphosphate + Adenosine diphosphate => Adenosine triphosphate + Acetic acid; catalyst: acetate kinase